Pathway: Non-homologous end-joining - Rhizobium oryzihabitans
KEGG pathway roy03450
Organism: Rhizobium oryzihabitans (Prokaryotes > Bacteria > Alphaproteobacteria > Rhizobium)
Genes are placed on KEGG's reference pathway by orthology. The organism may not use every step.
Class: Genetic Information Processing > Replication and repair

Nonhomologous end joining (NHEJ) eliminates DNA double-strand breaks (DSBs) by direct ligation. NHEJ involves binding of the KU heterodimer to double-stranded DNA ends, recruitment of DNA-PKcs (MRX complex in yeast), processing of ends, and recruitment of the DNA ligase IV (LIG4)-XRCC4 complex, which brings about ligation. A recent study shows that bacteria accomplish NHEJ using just two proteins (Ku and DNA ligase), whereas eukaryotes require many factors. NHEJ repairs DSBs at all stages of the cell cycle, bringing about the ligation of two DNA DSBs without the need for sequence homology, and so is error-prone.

Genes
G3A56_16275: Ku protein [K10979]
G3A56_16280: Ku protein [K10979]
G3A56_24975: Ku protein [K10979]
ligD (G3A56_24970): DNA ligase D [K01971; EC 6.5.1.1]
G3A56_28140: ATP-dependent DNA ligase [K01971; EC 6.5.1.1]
